MapMan bin: Cellular respiration > oxidative phosphorylation > alternative NAD(P)H dehydrogenase activities > type-II NAD(P)H dehydrogenase activities > NAD(P)H dehydrogenase (NDB)
Species: Glycine max
Database: MapMan bin assignment (PLAZA 5.0)
Identifier: 2.4.2.1.2
Parent bin: Cellular respiration > oxidative phosphorylation > alternative NAD(P)H dehydrogenase activities > type-II NAD(P)H dehydrogenase activities

Genes assigned to this bin (7):
LOC100797657, LOC100809915, LOC100802661, LOC100790773, LOC100793566, LOC100820044, LOC100800518
